Target: IGKV1D-43
Organism: Homo sapiens
Evidence: text mining, prediction, high-throughput screens or automatic expansion of pathway diagrams; not curated as such by hand
Identifier: A0A0B4J1Z2
Protein name: Immunoglobulin kappa variable 1D-43

Text-mined or predicted regulation:
- Transcription factors without a cited paper, each regulates transcription of IGKV1D-43: CTCF [PAZAR, DoRothEA confidence D]

Intercellular roles and location: cell surface, ecm, extracellular, plasma membrane, secreted